# Mismatch repair - Lactuca sativa (garden lettuce)
KEGG pathway lsv03430
Organism: Lactuca sativa (garden lettuce) (Eukaryotes > Plants > Eudicots > Daisy family)
Genes are placed on KEGG's reference pathway by orthology. The organism may not use every step.
Class: Genetic Information Processing > Replication and repair

Genes
  LOC111917271 (111917271): uncharacterized protein LOC111917271 [K07456]
  111895877: single-stranded DNA-binding protein, mitochondrial [K03111]
  PMS1 (111917942): DNA mismatch repair protein PMS1 isoform X1 [K10858]
  MLH1 (111910012): DNA mismatch repair protein MLH1 [K08734]
  MSH6 (111882195): DNA mismatch repair protein MSH6 isoform X1 [K08737]
  MSH7 (111883911): DNA mismatch repair protein MSH7 [K08737]
  MSH2 (111915654): DNA mismatch repair protein MSH2 [K08735]
  MSH3 (111887335): DNA mismatch repair protein MSH3 [K08736]
  MLH3 (111915984): DNA mismatch repair protein MLH3 [K08739]
  RFC1 (111914702): replication factor C subunit 1 isoform X1 [K10754]
  RFC2 (111920799): replication factor C subunit 2 [K10755]
  EMB1968 (111905574): replication factor C subunit 2 [K10755]
  EMB2775 (111899774): replication factor C subunit 3 [K10756]
  LOC111899159 (111899159): uncharacterized protein LOC111899159 [K10756]
  LOC111906008 (111906008): replication factor C subunit 3 [K10756]
  LOC111884448 (111884448): replication factor C subunit 3 [K10756]
  LOC111919730 (111919730): proliferating cell nuclear antigen [K04802]
  LOC111916510 (111916510): proliferating cell nuclear antigen [K04802]
  LOC111880340 (111880340): proliferating cell nuclear antigen [K04802]
  111915137: exonuclease 1 [K10746; EC 3.1.-.-]
  111880618: exonuclease 1 isoform X1 [K10746; EC 3.1.-.-]
  RPA1A (111892538): replication protein A 70 kDa DNA-binding subunit A [K07466]
  LOC111905201 (111905201): replication protein A 70 kDa DNA-binding subunit A [K07466]
  RPA70B (111910499): replication protein A 70 kDa DNA-binding subunit B [K07466]
  111892174: replication protein A 32 kDa subunit A [K10739]
  111909598: replication protein A 32 kDa subunit B [K10739]
  111920046: replication protein A 32 kDa subunit B [K10739]
  111897084: replication protein A 14 kDa subunit B [K10740]
  LOC111897619 (111897619): DNA polymerase delta catalytic subunit [K02327; EC 2.7.7.7]
  POLD2 (111908879): DNA polymerase delta small subunit [K02328]
  POLD3 (111913871): uncharacterized protein LOC111913871 [K03504]
  POLD4 (111921207): uncharacterized protein LOC111921207 [K03505]
  LIG1 (111886023): DNA ligase 1 [K10747; EC 6.5.1.1, 6.5.1.6, 6.5.1.7]
